Cellulose degradation in Mucor saturninus

Class: Glycan metabolism. Proteins placed by automatic annotation (unreviewed entries).

Other members. Genes: INT47_004193 (A0A8H7QSV3)
